Cholesterol metabolism in Paenibacillus phocaensis DSM 101777
Subsystem of AGORA2 Paenibacillus phocaensis DSM 101777, a genome-scale metabolic model of Paenibacillus phocaensis DSM 101777, version 2.01. It holds 3 reactions and 3 genes.
Reactions are grouped by the subsystem they have in other AGORA2 strains.

- Dimethylallyl diphosphate + Isopentenyl diphosphate → Geranyl diphosphate + Diphosphate in the cytoplasm. Dimethylallyltranstransferase (EC 2.5.1.1), no gene assigned.
- Geranyl diphosphate + Isopentenyl diphosphate → Farnesyl diphosphate + Diphosphate in the cytoplasm. Geranyltranstransferase (EC 2.5.1.10), encoded by BN3795_RS16300 or BN3795_RS13625.
- Farnesyl diphosphate + Isopentenyl diphosphate → Diphosphate + trans,trans,cis-Geranylgeranyl diphosphate in the cytoplasm. Farnesyltranstransferase (Trans, Trans, Cis-Geranylgeranyl Diphosphate-Generating) (EC 2.5.1.-), encoded by BN3795_RS17655.